Protein biosynthesis > ribosome biogenesis > small ribosomal subunit (SSU) > SSU proteome > component RPS17
Oryza sativa ssp. indica, MapMan bin assignment (PLAZA 5.0)

Identifier: 17.1.3.1.19
Parent bin: Protein biosynthesis > ribosome biogenesis > small ribosomal subunit (SSU) > SSU proteome

Genes assigned to this bin (2):
- OsR498G0305101600.01
- OsR498G1018707900.01
